Arginine and proline metabolism in Parabacteroides gordonii DSM 23371
Subsystem of AGORA2 Parabacteroides gordonii DSM 23371, a genome-scale metabolic model of Parabacteroides gordonii DSM 23371, version 2.01. It holds 23 reactions and 24 genes.
Reactions are grouped by the subsystem they have in other AGORA2 strains.

1. 1-Pyrroline-4-hydroxy-2-carboxylate aminohydrolase (decyclizing) (1P4H2CBXLAH), EC 3.5.4.22
   1-Pyrroline-4-hydroxy-2-carboxylate + Water + proton ⇌ 2,5-Dioxopentanoate + Ammonium  (cytoplasm)
   Genes: g.207225.CDS.156

2. 5-deoxyadenosine nuclosidase (5DOAN)
   5-Deoxyadenosine + Water → 5-deoxyribose + Adenine  (cytoplasm)

3. acetylglutamate kinase (ACGK), EC 2.7.2.8
   N-acetyl-L-glutamate(2-) + ATP → N-acetyl-L-gamma-glutamyl phosphate(3-) + ADP  (cytoplasm)
   Genes: g.207225.CDS.3622 or g.207225.CDS.3622

4. N-acetylornithine carbamoyltransferase (ACOCT), EC 2.1.3.9
   N(2)-acetyl-L-ornithine + Carbamoyl phosphate → N-Acetyl-L-citrulline + hydrogenphosphate  (cytoplasm)
   Genes: g.207225.CDS.2552 or g.207225.CDS.2680

5. acetylornithine transaminase (ACOTA), EC 2.6.1.11
   N(2)-acetyl-L-ornithine + 2-Oxoglutarate ⇌ 2-acetamido-5-oxopentanoate + L-glutamate  (cytoplasm)
   Genes: g.207225.CDS.4219 or g.207225.CDS.3546

6. glutamate 5-kinase (GLU5K), EC 2.7.2.11
   ATP + L-glutamate → ADP + L-Glutamate 5-phosphate  (cytoplasm)
   Genes: g.207225.CDS.2256

7. Glutamate-5-semialdehyde dehydrogenase, reversible (G5SDr), EC 1.2.1.41
   L-Glutamate 5-phosphate + proton + Nicotinamide adenine dinucleotide phosphate - reduced ⇌ L-Glutamate 5-semialdehyde + Nicotinamide adenine dinucleotide phosphate + hydrogenphosphate  (cytoplasm)
   Genes: g.207225.CDS.2685

8. Agmantine deiminase (AGMD), EC 3.5.3.12
   agmatinium(2+) + Water → N-Carbamoylputrescine + Ammonium  (cytoplasm)
   Genes: g.207225.CDS.4501

9. N-Carbamoylputrescine amidase (NCPTRCA), EC 3.5.1.53
   Water + 2 proton + N-Carbamoylputrescine → Carbon dioxide + Ammonium + Putrescine  (cytoplasm)
   Genes: g.207225.CDS.4371

10. L-Erythro-4-Hydroxyglutamate:2-Oxoglutarate Aminotransferase (EHGLAT), EC 2.6.1.1
   2-Oxoglutarate + erythro-4-hydroxy-L-glutamate(1-) → 4-hydroxy-2-oxoglutarate(2-) + L-glutamate  (cytoplasm)
   Genes: g.207225.CDS.130 or g.207225.CDS.4795 or g.207225.CDS.3842 or g.207225.CDS.622 or g.207225.CDS.1980 or g.207225.CDS.3433 or g.207225.CDS.4193 or g.207225.CDS.3030

11. 2-dehydro-3-deoxy-phosphogluconate aldolase (DDPGA), EC 4.1.2.14
   4-hydroxy-2-oxoglutarate(2-) ⇌ glyoxylate + Pyruvate  (cytoplasm)
   Genes: (g.207225.CDS.1936 and g.207225.CDS.1936) or g.207225.CDS.1936

12. gamma-glutamyl-gamma aminobutyric acid dehydrogenase (GGGABADr), EC 1.2.1.-
   gamma-glutamyl-gamma-butyraldehyde + Water + Nicotinamide adenine dinucleotide phosphate ⇌ gamma-glutamyl-gamma aminobutyric acid + 2 proton + Nicotinamide adenine dinucleotide phosphate - reduced  (cytoplasm)
   Genes: g.207225.CDS.1739

13. Gamma-glutamyl-gamma aminobutyric acid dehydrogenase, NAD (GGGABARr), EC 1.2.1.-
   gamma-glutamyl-gamma-butyraldehyde + Water + Nicotinamide adenine dinucleotide ⇌ gamma-glutamyl-gamma aminobutyric acid + 2 proton + Nicotinamide adenine dinucleotide - reduced  (cytoplasm)
   Genes: g.207225.CDS.1739

14. 5-Methylthioribose-1-Phosphate Isomerase (MTRI), EC 5.3.1.23
   5-Methylthio-5-deoxy-D-ribose 1-phosphate ⇌ 5-Methylthio-5-deoxy-D-ribulose 1-phosphate  (cytoplasm)
   Genes: g.207225.CDS.2395

15. ornithine cyclodeaminase (ORNCD), EC 4.3.1.12
   Ornithine → Ammonium + L-proline  (cytoplasm)
   Genes: g.207225.CDS.4423

16. L-ProlineNADP+ 5-oxidoreductase (P5CRyr), EC 1.5.1.2
   Nicotinamide adenine dinucleotide phosphate + L-proline ⇌ 1-Pyrroline-5-carboxylate + 2 proton + Nicotinamide adenine dinucleotide phosphate - reduced  (cytoplasm)
   Genes: g.207225.CDS.3754

17. L-ProlineNAD+ 5-Oxidoreductase (PRO1x), EC 1.5.1.2, 1.5.99.8
   Nicotinamide adenine dinucleotide + L-proline → 1-Pyrroline-5-carboxylate + 2 proton + Nicotinamide adenine dinucleotide - reduced  (cytoplasm)
   Genes: g.207225.CDS.3754

18. ornithine transaminase (ORNTA), EC 2.6.1.13
   2-Oxoglutarate + Ornithine → L-Glutamate 5-semialdehyde + L-glutamate  (cytoplasm)
   Genes: g.207225.CDS.4219

19. Spermidine acetyltransferase (SPMDAT1), EC 2.3.1.57
   Acetyl-CoA + Spermidine → N(1)-acetylspermidinium(2+) + Coenzyme A + proton  (cytoplasm)
   Genes: g.207225.CDS.4699

20. Spermidine acetyltransferase (N8) (SPMDAT2), EC 2.3.1.57, 2.6.1.29
   Acetyl-CoA + Spermidine → Coenzyme A + proton + N(8)-acetylspermidinium(2+)  (cytoplasm)
   Genes: g.207225.CDS.4699

21. N-succinyl-L-citrulline desuccinylase (spontaneous) (SUCCITRDSs)
   Water + N-succinyl-L-citrulline → L-citrulline + proton + Succinate  (cytoplasm)

22. putative succinylornthine synthesis (hypothetical reaction) (HYPSUCORNS)
   Ornithine + Succinate → Water + N2-Succinyl-L-ornithine  (cytoplasm)

23. Succinylornithine transaminase (SOTA), EC 2.6.1.81
   2-Oxoglutarate + N2-Succinyl-L-ornithine → L-glutamate + N2-Succinyl-L-glutamate 5-semialdehyde  (cytoplasm)
   Genes: g.207225.CDS.4219